Glyoxylate cycle in Pseudarcicella hirudinis

Class: Carbohydrate metabolism. Proteins placed by automatic annotation (unreviewed entries).

Sub-pathway: (S)-malate from isocitrate
Step 2 of 2: malate synthase (EC 2.3.3.9). Genes: SAMN04515674_11656 (A0A1I5XZ28)
  glyoxylate + acetyl-CoA + H2O = (S)-malate + CoA + H(+) [RHEA:18181]
